Pathway: Proteasome - Diaphorina citri (Asian citrus psyllid)
KEGG pathway dci03050
Organism: Diaphorina citri (Asian citrus psyllid) (Eukaryotes > Animals > Insects > other Insecta)
Derived from the reference map by orthology, which does not show that the pathway is active here.
Class: Genetic Information Processing > Folding, sorting and degradation

The proteasome is a protein-destroying apparatus involved in many essential cellular functions, such as regulation of cell cycle, cell differentiation, signal transduction pathways, antigen processing for appropriate immune responses, stress signaling, inflammatory responses, and apoptosis. It is capable of degrading a variety of cellular proteins in a rapid and timely fashion and most substrate proteins are modified by ubiquitin before their degradation by the proteasome. The proteasome is a large protein complex consisting of a proteolytic core called the 20S particle and ancillary factors that regulate its activity in various ways. The most common form is the 26S proteasome containing one 20S core particle and two 19S regulatory particles that enable the proteasome to degrade ubiquitinated proteins by an ATP-dependent mechanism. Another form is the immunoproteasome containing two 11S regulatory particles, PA28 alpha and PA28 beta, which are induced by interferon gamma under the conditions of intensified immune response. Other regulatory particles include PA28 gamma and PA200. Although PA28 gamma also belongs to a family of activators of the 20S proteasome, it is localized within the nucleus and forms a homoheptamer. PA28 gamma has been implicated in the regulation of cell cycle progression and apoptosis. PA200 has been identified as a large nuclear protein that stimulates proteasomal hydrolysis of peptides.

## Genes
* 103510319: probable 26S proteasome non-ATPase regulatory subunit 3 [K03033]
* Rpn3 (103520979): probable 26S proteasome non-ATPase regulatory subunit 3 [K03033]
* 103512670: 26S proteasome non-ATPase regulatory subunit 9 [K06693]
* Rpn5 (103505862): 26S proteasome non-ATPase regulatory subunit 12 [K03035]
* Rpn6 (103504959): 26S proteasome non-ATPase regulatory subunit 11 isoform X1 [K03036]
* 103506575: 26S proteasome non-ATPase regulatory subunit 6-like [K03037]
* Rpn9 (103513835): 26S proteasome non-ATPase regulatory subunit 13 [K03039]
* 103505716: 26S proteasome non-ATPase regulatory subunit 14 [K03030]
* 103518268: 26S proteasome non-ATPase regulatory subunit 8-like [K03031]
* Sem1 (103515170): 26S proteasome complex subunit SEM1 [K10881]
* 103505424: 26S proteasome non-ATPase regulatory subunit 4 isoform X1 [K03029]
* Rpn1 (103512234): 26S proteasome non-ATPase regulatory subunit 2 [K03028]
* 103513957: 26S proteasome non-ATPase regulatory subunit 1-like [K03032]
* Rpn13 (103507607): proteasomal ubiquitin receptor ADRM1 [K06691]
* Rpt1 (103509734): 26S proteasome regulatory subunit 7 [K03061]
* 103514125: 26S proteasome regulatory subunit 4-like [K03062]
* 103508602: 26S proteasome regulatory subunit 8 [K03066]
* 103524060: 26S proteasome regulatory subunit 8-like [K03066]
* Rpt4 (103513813): 26S proteasome regulatory subunit 10B [K03064]
* 108252945: protein catecholamines up [K03064]
* Rpt5 (103523093): 26S proteasome regulatory subunit 6A-B [K03065]
* 103515997: 26S proteasome regulatory subunit 6B [K03063]
* 103507118: proteasome activator complex subunit 3 [K06698]
* 108251833: proteasome activator complex subunit 3-like [K06698]
* 103508369: proteasome subunit alpha type-6 isoform X1 [K02730; EC 3.4.25.1]
* 103507194: proteasome subunit alpha type-2-like [K02726; EC 3.4.25.1]
* 103512444: proteasome subunit alpha type-2 [K02726; EC 3.4.25.1]
* 113469868: proteasome subunit alpha type-2-like [K02726; EC 3.4.25.1]
* 103506653: probable proteasome subunit alpha type-3 [K02728; EC 3.4.25.1]
* 103523703: proteasome subunit alpha type-4-like [K02728; EC 3.4.25.1]
* Prosalpha4 (103509367): proteasome subunit alpha type-7-1 [K02731; EC 3.4.25.1]
* Prosalpha5 (103507226): proteasome subunit alpha type-5 [K02729; EC 3.4.25.1]
* 103512304: proteasome subunit alpha type-1 isoform X1 [K02725; EC 3.4.25.1]
* 103522077: proteasome subunit alpha type-1-like [K02725; EC 3.4.25.1]
* 103514538: proteasome subunit alpha type-3-like [K02727; EC 3.4.25.1]
* Prosalpha7 (103524149): proteasome subunit alpha type-3 [K02727; EC 3.4.25.1]
* 103507227: proteasome subunit beta type-6-like [K02738; EC 3.4.25.1]
* 103520961: proteasome subunit beta type-6 [K02738; EC 3.4.25.1]
* 103505261: proteasome subunit beta type-7 isoform X1 [K02739; EC 3.4.25.1]
* 103518868: proteasome subunit beta type-7-like [K02739; EC 3.4.25.1]
* 103508983: proteasome subunit beta type-3-like [K02735; EC 3.4.25.1]
* Prosbeta3 (103513094): proteasome subunit beta type-3 [K02735; EC 3.4.25.1]
* 103517405: probable proteasome subunit beta type-4 [K02734; EC 3.4.25.1]
* Prosbeta4 (108252904): proteasome subunit beta type-2 [K02734; EC 3.4.25.1]
* Prosbeta5 (103507970): proteasome subunit beta type-5 [K02737; EC 3.4.25.1]
* 103518773: proteasome subunit beta type-5-like [K02737; EC 3.4.25.1]
* Prosbeta6 (103508142): LOW QUALITY PROTEIN: proteasome subunit beta type-1-B [K02732; EC 3.4.25.1]
* 103524638: proteasome subunit beta type-1-like [K02732; EC 3.4.25.1]
* Prosbeta7 (103510203): proteasome subunit beta type-4 isoform X1 [K02736; EC 3.4.25.1]
* 103517794: proteasome inhibitor PI31 subunit-like [K06700]
* 103517795: proteasome inhibitor PI31 subunit-like [K06700]
* Pomp (103511738): proteasome maturation protein isoform X1 [K11599]
